Starch and sucrose metabolism in Corynebacterium wankanglinii
Subsystem of 2735136.5 (emmamglass/ProbioticsAndWomensHealth), a genome-scale metabolic model of Corynebacterium wankanglinii. It holds 13 reactions and 16 genes.
The model file names no subsystems; reactions are grouped by the subsystem or pathway that their identifiers have in BiGG, VMH, KEGG or MetaCyc, so a group may be only a fragment of its pathway.
The model names genes by KEGG entries, such as mfol:DXT68_14260. These are probably homologs, not this organism's own genes.

1. D-Glucoside glucohydrolase, EC 3.2.1.21
   D-Glucoside + H2O ⇌ D-Glucose + ROH  (cytosol)
   Genes: mfol:DXT68_14260 or noa:BKM31_32915

2. Cellobiose Glucohydrolase, EC 3.2.1.21
   CELB + H2O ⇌ 2 beta-D-Glucose  (cytosol)
   Genes: mfol:DXT68_14260 or noa:BKM31_32915

3. 1,4-alpha-D-Glucan:orthophosphate alpha-D-glucosyltransferase, EC 2.4.1.1
   Glucose-1-phosphate + Amylose ⇌ Starch + Phosphate  (cytosol)
   Genes: cuv:CUREI_07665 or cuv:CUREI_08650 or mick:B1A86_00005805

4. R06212, EC 2.7.1.69
   Sucrose + Protein N-pros-phosphohistidine ⇌ 6-Phosphosucrose + Protein histidine  (cytosol)
   Genes: cgv:CGLAU_01975 or actz:CWT12_05570

5. Beta-Fructofuranosidase, EC 3.2.1.26
   H2O + 6-Phosphosucrose ⇌ D-Fructose + D-glucose-6-phosphate  (cytosol)
   Genes: cgv:CGLAU_01970 or cuv:CUREI_04730

6. beta-D-Glucose 1-phosphate 1,6-phosphomutase, EC 5.4.2.6
   beta-D-Glucose 1-phosphate ⇌ beta-D-Glucose 6-phosphate  (cytosol)
   Genes: metu:GNH96_04160

7. Udpglucose:D-Glucose-6-Phosphate 1-Alpha-D-Glucosyltransferase, Nucleus, EC 2.4.1.15
   UDP-glucose + 6-O-phosphonato-alpha-D-glucopyranose ⇌ UDP + Trehalose 6-phosphate  (cytosol)
   Genes: cuv:CUREI_09640

8. R06228, EC 3.1.3.12
   Trehalose 6-phosphate + H2O ⇌ TRHL + Phosphate  (cytosol)
   Genes: cuv:CUREI_09650

9. R06088, EC 3.2.1.20, 3.2.1.26, 3.2.1.48
   H2O + Sucrose ⇌ FRUCTOSE + ALPHA-D-GLUCOSE  (cytosol)
   Genes: cgv:CGLAU_01970 or dco:SAMEA4475696_1400 or cuv:CUREI_04730

10. maltose glucohydrolase, EC 3.2.1.20
   Maltose + H2O ⇌ 2 ALPHA-D-GLUCOSE  (cytosol)
   Genes: dco:SAMEA4475696_1400

11. Hexokinase, EC 2.7.1.1, 2.7.1.4
   ATP + FRUCTOSE ⇌ ADP + H+ + 6-O-phosphonato-beta-D-fructofuranose  (cytosol)
   Genes: cii:CIMIT_01870

12. UDP glucuronic epimerase, EC 5.1.3.6
   UDPglucuronate ⇌ UDPgalacturonate  (cytosol)
   Genes: deo:CAY53_10930

13. Adenosine Diphosphate Glucose Pyrophosphorylase, EC 2.7.7.27
   ATP + Glucose-1-phosphate → ADPglucose + PPi  (cytosol)
   Genes: cuv:CUREI_04740